# ABC transporters - Rhizobium laguerreae (part 1 of 2)
KEGG pathway rlw02010
Organism: Rhizobium laguerreae (Prokaryotes > Bacteria > Alphaproteobacteria > Rhizobium)
Genes are placed on KEGG's reference pathway by orthology. The organism may not use every step.
Class: Environmental Information Processing > Membrane transport

Interactions and regulation (reference wiring, genes placed by orthology):
Sulfate/Thiosulfate is linked to the complex of RlegWSM1455_30415 [cysA] + cysW + cysT (relation type not given).
Orthophosphate is linked to the complex of pstB + pstA + pstC + pstS/RlegWSM1455_00885 [pstS] (relation type not given).
Nitrate/Nitrite/Cyanate is linked to the complex of RlegWSM1455_33650 [nrtC] + ntrB + RlegWSM1455_33640 [nrtA] (relation type not given).
Orthophosphoric monoester is linked to the complex of phnC + phnE + phnD (relation type not given).
Lipopolysaccharide is linked to the complex of RlegWSM1455_02145 [wzt] + RlegWSM1455_02150 [wzm] (relation type not given).
Taurine is linked to the complex of RlegWSM1455_32985 [tauB] + RlegWSM1455_32980 [tauC] + tauA (relation type not given).
Alkanesulfonate is linked to the complex of RlegWSM1455_33920 [ssuB]/RlegWSM1455_11580 [ssuB] + ssuC/RlegWSM1455_33915 [ssuC] + RlegWSM1455_33910 [ssuA]/RlegWSM1455_11595 [ssuA] (relation type not given).
Octopine/Nopaline is linked to the complex of RlegWSM1455_29835 [occP] + RlegWSM1455_29825 [occQ] + RlegWSM1455_29830 [occM] + RlegWSM1455_29820 [occT] (relation type not given).
Lipo-oligosaccharide is linked to the complex of nodI + RlegWSM1455_27415 [nodJ] (relation type not given).
Fe3+ is linked to the complex of RlegWSM1455_13755 [afuC]/RlegWSM1455_20630 [afuC]/RlegWSM1455_30330 [afuC] + RlegWSM1455_13760 [afuB]/RlegWSM1455_20635 [afuB]/RlegWSM1455_30340 [afuB] + RlegWSM1455_13765 [afuA] group (RlegWSM1455_13765 [afuA], RlegWSM1455_18390 [afuA], RlegWSM1455_20640 [afuA], RlegWSM1455_30335 [afuA]) (relation type not given).
Molybdate is linked to the complex of modC + modB + modA/RlegWSM1455_12990 [modA] (relation type not given).
L-Cystine is linked to the complex of RlegWSM1455_20900 [tcyC] + RlegWSM1455_20895 [tcyB] + RlegWSM1455_20890 [tcyA] (relation type not given).
L-Amino acid is linked to the complex of RlegWSM1455_08765 [aapP] + RlegWSM1455_08770 [aapM] + RlegWSM1455_08775 [aapQ] + RlegWSM1455_08780 [aapJ] (relation type not given).
Lipoprotein is linked to the complex of RlegWSM1455_06890 [lolD] + RlegWSM1455_06885 [lolC_E_F] (relation type not given).
Mannopine is linked to the complex of RlegWSM1455_27780 [attB] + RlegWSM1455_27790 [attA1] + RlegWSM1455_27775 [attC] + RlegWSM1455_27785 [attA2] (relation type not given).
Putrescine is linked to the complex of RlegWSM1455_01955 [potI] + RlegWSM1455_01945 [potG] + RlegWSM1455_01940 [potF] + RlegWSM1455_01950 [potH] (relation type not given).
Lipopolysaccharide is linked to the complex of lptB + lptG + lptF (relation type not given).
Heme is linked to the complex of ccmA + ccmB + RlegWSM1455_20380 [ccmC] (relation type not given).
Maltose/Maltodextrin is linked to ugpC group (ugpC, RlegWSM1455_14615 [malK], RlegWSM1455_17220 [malK], RlegWSM1455_18910 [malK], RlegWSM1455_24115 [malK], RlegWSM1455_17295 [msmX], RlegWSM1455_19085 [msmX], RlegWSM1455_24850 [msmX], RlegWSM1455_28220 [msmX], RlegWSM1455_28225 [msmX], RlegWSM1455_32540 [msmX], RlegWSM1455_34125 [msmX], RlegWSM1455_07665 [msmX], RlegWSM1455_09790 [msmX], RlegWSM1455_11720 [msmX], RlegWSM1455_12295 [msmX], RlegWSM1455_12300 [msmX]) (relation type not given).
Betaine/Choline/L-Proline is linked to the complex of choV/RlegWSM1455_28000 [proV] + choW/RlegWSM1455_28005 [proW] + RlegWSM1455_15510 [proX]/RlegWSM1455_28010 [proX]/RlegWSM1455_11990 [proX] (relation type not given).
Betaine/Choline/L-Proline is linked to the complex of RlegWSM1455_28985 [opuA]/RlegWSM1455_00725 [opuA] + RlegWSM1455_28975 [opuBD] group (RlegWSM1455_28975 [opuBD], RlegWSM1455_28980 [opuBD], RlegWSM1455_00720 [opuBD], RlegWSM1455_00730 [opuBD]) + RlegWSM1455_28960 [opuC]/RlegWSM1455_00735 [opuC] (relation type not given).
Galactose oligosaccharide/Cyclomaltodextrin/Maltodextrin is linked to ugpC group (relation type not given).
L-Valine/L-Leucine/L-Isoleucine is linked to the complex of RlegWSM1455_16730 [livF] group (RlegWSM1455_16730 [livF], RlegWSM1455_17610 [livF], RlegWSM1455_27905 [livF], RlegWSM1455_30520 [livF]) + RlegWSM1455_16735 [livG] group (RlegWSM1455_16735 [livG], RlegWSM1455_17605 [livG], RlegWSM1455_27910 [livG], RlegWSM1455_30515 [livG]) + livM/RlegWSM1455_17600 [livM]/RlegWSM1455_30530 [livM] + RlegWSM1455_16745 [livH] group (RlegWSM1455_16745 [livH], RlegWSM1455_17595 [livH], RlegWSM1455_27900 [livH], RlegWSM1455_30525 [livH], RlegWSM1455_06170 [livH]) + RlegWSM1455_15555 [livK] group (RlegWSM1455_15555 [livK], RlegWSM1455_16720 [livK], RlegWSM1455_17590 [livK], RlegWSM1455_25245 [livK], RlegWSM1455_26560 [livK], RlegWSM1455_27915 [livK], RlegWSM1455_30510 [livK], RlegWSM1455_30960 [livK], RlegWSM1455_10740 [livK]) (relation type not given).
Melibiose/Raffinose/Isomaltotriose is linked to the complex of RlegWSM1455_17295 [msmX] group (ugpC, RlegWSM1455_17295 [msmX], RlegWSM1455_19085 [msmX], RlegWSM1455_24850 [msmX], RlegWSM1455_28220 [msmX], RlegWSM1455_28225 [msmX], RlegWSM1455_32540 [msmX], RlegWSM1455_34125 [msmX], RlegWSM1455_07665 [msmX], RlegWSM1455_09790 [msmX], RlegWSM1455_11720 [msmX], RlegWSM1455_12295 [msmX], RlegWSM1455_12300 [msmX]) + RlegWSM1455_14625 [msmG] group (RlegWSM1455_14625 [msmG], RlegWSM1455_25695 [msmG], RlegWSM1455_33110 [msmG], RlegWSM1455_06570 [msmG], RlegWSM1455_09345 [msmG]) + RlegWSM1455_14630 [msmF] group (RlegWSM1455_14630 [msmF], RlegWSM1455_25700 [msmF], RlegWSM1455_33115 [msmF], RlegWSM1455_06565 [msmF], RlegWSM1455_09340 [msmF]) + RlegWSM1455_14635 [msmE] group (RlegWSM1455_14635 [msmE], RlegWSM1455_25705 [msmE], RlegWSM1455_33120 [msmE], RlegWSM1455_06560 [msmE], RlegWSM1455_09335 [msmE]) (relation type not given).
Lactose/L-Arabinose is linked to the complex of ugpC + RlegWSM1455_32755 [lacG] + RlegWSM1455_32760 [lacF] + RlegWSM1455_32765 [lacE] (relation type not given).
Mannitol/D-Sorbitol is linked to the complex of ugpC group + RlegWSM1455_18915 [smoG] + RlegWSM1455_18920 [smoF] + RlegWSM1455_18925 [smoE] (relation type not given).
D-Methionine is linked to the complex of RlegWSM1455_32845 [metN] + RlegWSM1455_32840 [metI] + RlegWSM1455_32850 [metQ] (relation type not given).
Urea is linked to the complex of urtE/RlegWSM1455_30930 [urtE] + urtD + urtC/RlegWSM1455_30935 [urtC] + urtB/RlegWSM1455_30940 [urtB] + urtA/RlegWSM1455_25255 [urtA]/RlegWSM1455_30945 [urtA] (relation type not given).
Sucrose/Maltose/alpha,alpha-Trehalose is linked to the complex of RlegWSM1455_01840 [aglE] + RlegWSM1455_17295 [msmX] group + RlegWSM1455_01850 [aglG] + RlegWSM1455_01845 [aglF] (relation type not given).
Digalacturonate is linked to the complex of RlegWSM1455_28675 [aguG]/RlegWSM1455_09440 [aguG] + RlegWSM1455_28670 [aguF]/RlegWSM1455_09435 [aguF] + RlegWSM1455_28645 [aguE]/RlegWSM1455_09430 [aguE] (relation type not given).
Oligopeptide is linked to the complex of RlegWSM1455_15605 [oppF] + RlegWSM1455_15600 [oppD] + RlegWSM1455_15595 [oppC] + RlegWSM1455_15590 [oppB] + RlegWSM1455_15585 [oppA] (relation type not given).
Dipeptide/Heme/5-Aminolevulinate is linked to the complex of RlegWSM1455_02055 [dppF] + RlegWSM1455_02050 [dppD] + RlegWSM1455_02045 [dppC] + RlegWSM1455_02040 [dppB] + RlegWSM1455_02035 [dppA] (relation type not given).
alpha,alpha-Trehalose/Maltose is linked to the complex of RlegWSM1455_14615 [malK] group (ugpC, RlegWSM1455_14615 [malK], RlegWSM1455_17220 [malK], RlegWSM1455_18910 [malK], RlegWSM1455_24115 [malK]) + RlegWSM1455_24110 [thuG] + RlegWSM1455_24105 [thuF] + RlegWSM1455_24100 [thuE] (relation type not given).
Cellobiose is linked to RlegWSM1455_17295 [msmX] group (relation type not given).
alpha-1,5-L-Arabinobiose/alpha-1,5-L-Arabinotriose/alpha-1,5-L-Arabinotetraose is linked to RlegWSM1455_17295 [msmX] group (relation type not given).
Chitobiose is linked to RlegWSM1455_17295 [msmX] group (relation type not given).
Phospholipid is linked to the complex of RlegWSM1455_11070 [mlaF] + RlegWSM1455_11075 [mlaE] + RlegWSM1455_11065 [mlaD] (relation type not given).
Fe(III)hydroxamate is linked to the complex of RlegWSM1455_30550 [fhuD]/RlegWSM1455_33545 [fhuD] + fhuB + RlegWSM1455_30555 [fhuC]/RlegWSM1455_33550 [fhuC] (relation type not given).
D-Glucose/D-Mannose is linked to the complex of RlegWSM1455_17295 [msmX] group + RlegWSM1455_19090 [gtsC] group (RlegWSM1455_19090 [gtsC], RlegWSM1455_34120 [gtsC], RlegWSM1455_07660 [gtsC], RlegWSM1455_11725 [gtsC]) + RlegWSM1455_19095 [gtsB] group (RlegWSM1455_19095 [gtsB], RlegWSM1455_34115 [gtsB], RlegWSM1455_07655 [gtsB], RlegWSM1455_11730 [gtsB]) + RlegWSM1455_19100 [gtsA] group (RlegWSM1455_19100 [gtsA], RlegWSM1455_34110 [gtsA], RlegWSM1455_07650 [gtsA], RlegWSM1455_11735 [gtsA]) (relation type not given).
Adenosine/Inosine/Uridine is linked to the complex of RlegWSM1455_22635 [bmpA] group (RlegWSM1455_22635 [bmpA], RlegWSM1455_32370 [bmpA], RlegWSM1455_33605 [bmpA], RlegWSM1455_33660 [bmpA], RlegWSM1455_09560 [bmpA]) + RlegWSM1455_22650 [nupC] group (RlegWSM1455_22650 [nupC], RlegWSM1455_32390 [nupC], RlegWSM1455_33620 [nupC], RlegWSM1455_33670 [nupC], RlegWSM1455_09555 [nupC]) + RlegWSM1455_22640 [nupA] group (RlegWSM1455_22640 [nupA], RlegWSM1455_32380 [nupA], RlegWSM1455_33610 [nupA], RlegWSM1455_33690 [nupA], RlegWSM1455_09545 [nupA]) + RlegWSM1455_22645 [nupB] group (RlegWSM1455_22645 [nupB], RlegWSM1455_32385 [nupB], RlegWSM1455_33615 [nupB], RlegWSM1455_33665 [nupB], RlegWSM1455_09550 [nupB]) (relation type not given).
Zinc cation is linked to the complex of znuC + znuB + RlegWSM1455_13680 [znuA] (relation type not given).
Fe2+/Manganese is linked to the complex of RlegWSM1455_17485 [sitB] + RlegWSM1455_17495 [sitD] + sitC + RlegWSM1455_17480 [sitA] (relation type not given).
L-Arabinose is linked to the complex of araG + araH + RlegWSM1455_18990 [araF] (relation type not given).
D-Xylose is linked to the complex of RlegWSM1455_15975 [xylG]/RlegWSM1455_34220 [xylG] + RlegWSM1455_15970 [xylH]/RlegWSM1455_34215 [xylH] + xylF/RlegWSM1455_34225 [xylF] (relation type not given).
AI-2/D-Ribose/D-Xylose is linked to the complex of RlegWSM1455_18730 [rbsA] group (RlegWSM1455_18730 [rbsA], RlegWSM1455_23385 [rbsA], RlegWSM1455_25095 [rbsA], RlegWSM1455_29005 [rbsA], RlegWSM1455_31820 [rbsA], RlegWSM1455_32475 [rbsA], RlegWSM1455_00770 [rbsA], RlegWSM1455_01300 [rbsA], RlegWSM1455_33890 [rbsA], RlegWSM1455_33980 [rbsA], RlegWSM1455_02525 [rbsA], RlegWSM1455_08135 [rbsA], RlegWSM1455_09955 [rbsA], RlegWSM1455_11350 [rbsA]) + RlegWSM1455_17215 [rbsC] group (RlegWSM1455_17215 [rbsC], RlegWSM1455_18725 [rbsC], RlegWSM1455_25100 [rbsC], RlegWSM1455_25105 [rbsC], RlegWSM1455_29010 [rbsC], RlegWSM1455_31810 [rbsC], RlegWSM1455_31815 [rbsC], RlegWSM1455_32470 [rbsC], RlegWSM1455_00765 [rbsC], RlegWSM1455_01305 [rbsC], RlegWSM1455_33895 [rbsC], RlegWSM1455_33985 [rbsC], RlegWSM1455_33990 [rbsC], RlegWSM1455_02520 [rbsC], RlegWSM1455_08145 [rbsC], RlegWSM1455_09960 [rbsC], RlegWSM1455_11340 [rbsC], RlegWSM1455_08140 [rbsC], RlegWSM1455_23380 [rbsC]) + RlegWSM1455_17200 [rbsB] group (RlegWSM1455_17200 [rbsB], RlegWSM1455_18720 [rbsB], RlegWSM1455_25090 [rbsB], RlegWSM1455_29000 [rbsB], RlegWSM1455_31825 [rbsB], RlegWSM1455_32480 [rbsB], RlegWSM1455_00775 [rbsB], RlegWSM1455_01295 [rbsB], RlegWSM1455_33900 [rbsB], RlegWSM1455_33975 [rbsB], RlegWSM1455_02530 [rbsB], RlegWSM1455_08130 [rbsB], RlegWSM1455_09950 [rbsB], RlegWSM1455_11345 [rbsB]) (relation type not given).
D-Galactofuranose is linked to the complex of RlegWSM1455_09565 [ytfQ] + RlegWSM1455_09570 [ytfR] + yjfF/RlegWSM1455_09575 [ytfT] (relation type not given).
Biotin is linked to the complex of RlegWSM1455_03010 [bioN] + RlegWSM1455_03015 [bioM] + RlegWSM1455_03005 [bioY] (relation type not given).
D-Fructose is linked to the complex of RlegWSM1455_00640 [frcA] + RlegWSM1455_00635 [frcC] + RlegWSM1455_00630 [frcB] (relation type not given).
D-Rhamnose is linked to the complex of RlegWSM1455_30595 [rhaT] + RlegWSM1455_30585 [rhaQ] + RlegWSM1455_30590 [rhaP] + rhaS (relation type not given).
Erythritol is linked to the complex of RlegWSM1455_24490 [eryE]/RlegWSM1455_25735 [eryE] + RlegWSM1455_24485 [eryF]/RlegWSM1455_25730 [eryF] + RlegWSM1455_24480 [eryG]/RlegWSM1455_25745 [eryG] (relation type not given).
Biotin is linked to RlegWSM1455_03005 [bioY] (relation type not given).
sn-Glycerol 3-phosphate is linked to the complex of ugpC/RlegWSM1455_17030 [ugpC]/RlegWSM1455_23990 [ugpC] + ugpE/RlegWSM1455_17035 [ugpE]/RlegWSM1455_13430 [ugpE] + ugpA/RlegWSM1455_17040 [ugpA]/RlegWSM1455_13435 [ugpA] + ugpB/RlegWSM1455_17045 [ugpB]/RlegWSM1455_13440 [ugpB] (relation type not given).
myo-Inositol is linked to the complex of RlegWSM1455_20985 [inositol transport system ATP-binding protein]/RlegWSM1455_29650 [inositol transport system ATP-binding protein] + RlegWSM1455_20980 [inositol transport system permease protein]/RlegWSM1455_29645 [inositol transport system permease protein] + RlegWSM1455_20990 [inositol transport system substrate-binding protein]/RlegWSM1455_28630 [inositol transport system substrate-binding protein]/RlegWSM1455_29655 [inositol transport system substrate-binding protein] (relation type not given).
Inositol 1-phosphate is linked to the complex of RlegWSM1455_32665 [inoK] + RlegWSM1455_32670 [inoG] + RlegWSM1455_32675 [inoF] + RlegWSM1455_32680 [inoE] (relation type not given).
Glycerol is linked to the complex of RlegWSM1455_31775 [glpS] + RlegWSM1455_31790 [glpQ] + RlegWSM1455_31785 [glpP] + RlegWSM1455_31800 [glpV] + RlegWSM1455_31780 [glpT] (relation type not given).

Genes:
RlegWSM1455_30430: sulfate ABC transporter substrate-binding protein [K23163]
cysT (RlegWSM1455_30425): sulfate ABC transporter permease subunit CysT [K02046]
cysW (RlegWSM1455_30420): sulfate ABC transporter permease subunit CysW [K02047]
RlegWSM1455_30415: sulfate/molybdate ABC transporter ATP-binding protein [K02045; EC 7.3.2.3]
RlegWSM1455_33640: ABC transporter substrate-binding protein [K15576]
ntrB (RlegWSM1455_33645): nitrate ABC transporter permease [K15577]
RlegWSM1455_33650: ABC transporter ATP-binding protein [K15578; EC 7.3.2.4]
tauA (RlegWSM1455_32990): taurine ABC transporter substrate-binding protein [K15551]
RlegWSM1455_32980: ABC transporter permease subunit [K15552]
RlegWSM1455_32985: ABC transporter ATP-binding protein [K10831; EC 7.6.2.7]
RlegWSM1455_33910: ABC transporter substrate-binding protein [K15553]
RlegWSM1455_11595: aliphatic sulfonate ABC transporter substrate-binding protein [K15553]
RlegWSM1455_33915: ABC transporter permease [K15554]
ssuC (RlegWSM1455_11585): aliphatic sulfonate ABC transporter permease SsuC [K15554]
RlegWSM1455_33920: ABC transporter ATP-binding protein [K15555; EC 7.6.2.14]
RlegWSM1455_11580: ATP-binding cassette domain-containing protein [K15555; EC 7.6.2.14]
modA (RlegWSM1455_21090): molybdate ABC transporter substrate-binding protein [K02020]
RlegWSM1455_12990: substrate-binding domain-containing protein [K02020]
modB (RlegWSM1455_21095): molybdate ABC transporter permease subunit [K02018]
modC (RlegWSM1455_21100): molybdenum ABC transporter ATP-binding protein [K02017; EC 7.3.2.5]
RlegWSM1455_13765: ABC transporter substrate-binding protein [K02012]
RlegWSM1455_18390: ABC transporter substrate-binding protein [K02012]
RlegWSM1455_20640: iron ABC transporter substrate-binding protein [K02012]
RlegWSM1455_30335: Fe(3+) ABC transporter substrate-binding protein [K02012]
RlegWSM1455_13760: iron ABC transporter permease [K02011]
RlegWSM1455_20635: iron ABC transporter permease [K02011]
RlegWSM1455_30340: iron ABC transporter permease [K02011]
RlegWSM1455_13755: ABC transporter ATP-binding protein [K02010; EC 7.2.2.7]
RlegWSM1455_20630: ABC transporter ATP-binding protein [K02010; EC 7.2.2.7]
RlegWSM1455_30330: ABC transporter ATP-binding protein [K02010; EC 7.2.2.7]
RlegWSM1455_01940: polyamine ABC transporter substrate-binding protein [K11073]
RlegWSM1455_01955: ABC transporter permease subunit [K11074]
RlegWSM1455_01950: ABC transporter permease subunit [K11075]
RlegWSM1455_01945: ABC transporter ATP-binding protein [K11076; EC 7.6.2.16]
RlegWSM1455_27775: extracellular solute-binding protein [K11077]
RlegWSM1455_27780: ABC transporter permease [K11078]
RlegWSM1455_27785: ABC transporter permease [K11079]
RlegWSM1455_27790: ABC transporter ATP-binding protein [K11080]
RlegWSM1455_15510: choline ABC transporter substrate-binding protein [K02002]
RlegWSM1455_28010: ABC transporter substrate-binding protein [K02002]
RlegWSM1455_11990: ABC transporter substrate-binding protein [K02002]
choW (RlegWSM1455_15515): choline ABC transporter permease subunit [K02001]
RlegWSM1455_28005: proline/glycine betaine ABC transporter permease [K02001]
choV (RlegWSM1455_15520): choline ABC transporter ATP-binding protein [K02000; EC 7.6.2.9]
RlegWSM1455_28000: glycine betaine/L-proline ABC transporter ATP-binding protein [K02000; EC 7.6.2.9]
RlegWSM1455_28960: ABC transporter [K05845]
RlegWSM1455_00735: ABC transporter substrate-binding protein [K05845]
RlegWSM1455_28975: ABC transporter permease [K05846]
RlegWSM1455_28980: ABC transporter permease [K05846]
RlegWSM1455_00720: ABC transporter permease [K05846]
RlegWSM1455_00730: ABC transporter permease [K05846]
RlegWSM1455_28985: ABC transporter ATP-binding protein [K05847; EC 7.6.2.9]
RlegWSM1455_00725: ABC transporter ATP-binding protein [K05847; EC 7.6.2.9]
RlegWSM1455_14615: ABC transporter ATP-binding protein [K10111; EC 7.5.2.-]
RlegWSM1455_17220: ABC transporter ATP-binding protein [K10111; EC 7.5.2.-]
RlegWSM1455_18910: ABC transporter ATP-binding protein [K10111; EC 7.5.2.-]
ugpC (RlegWSM1455_19050): sn-glycerol-3-phosphate ABC transporter ATP-binding protein UgpC [K10111; EC 7.5.2.-]
ugpC (RlegWSM1455_19735): sn-glycerol-3-phosphate ABC transporter ATP-binding protein UgpC [K10111; EC 7.5.2.-]
ugpC (RlegWSM1455_21920): sn-glycerol-3-phosphate ABC transporter ATP-binding protein UgpC [K10111; EC 7.5.2.-]
RlegWSM1455_24115: ATP-binding cassette domain-containing protein [K10111; EC 7.5.2.-]
ugpC (RlegWSM1455_28665): sn-glycerol-3-phosphate ABC transporter ATP-binding protein UgpC [K10111; EC 7.5.2.-]
ugpC (RlegWSM1455_31035): sn-glycerol-3-phosphate ABC transporter ATP-binding protein UgpC [K10111; EC 7.5.2.-]
ugpC (RlegWSM1455_31990): sn-glycerol-3-phosphate ABC transporter ATP-binding protein UgpC [K10111; EC 7.5.2.-]
ugpC (RlegWSM1455_09445): sn-glycerol-3-phosphate ABC transporter ATP-binding protein UgpC [K10111; EC 7.5.2.-]
ugpC (RlegWSM1455_13300): sn-glycerol-3-phosphate ABC transporter ATP-binding protein UgpC [K10111; EC 7.5.2.-]
ugpC (RlegWSM1455_17080): sn-glycerol-3-phosphate ABC transporter ATP-binding protein UgpC [K10112; EC 7.5.2.-]
RlegWSM1455_17295: ABC transporter ATP-binding protein [K10112; EC 7.5.2.-]
RlegWSM1455_19085: ABC transporter ATP-binding protein [K10112; EC 7.5.2.-]
ugpC (RlegWSM1455_24065): sn-glycerol-3-phosphate ABC transporter ATP-binding protein UgpC [K10112; EC 7.5.2.-]
ugpC (RlegWSM1455_24625): sn-glycerol-3-phosphate ABC transporter ATP-binding protein UgpC [K10112; EC 7.5.2.-]
ugpC (RlegWSM1455_24760): sn-glycerol-3-phosphate ABC transporter ATP-binding protein UgpC [K10112; EC 7.5.2.-]
RlegWSM1455_24850: ABC transporter ATP-binding protein [K10112; EC 7.5.2.-]
ugpC (RlegWSM1455_25555): sn-glycerol-3-phosphate ABC transporter ATP-binding protein UgpC [K10112; EC 7.5.2.-]
ugpC (RlegWSM1455_25685): sn-glycerol-3-phosphate ABC transporter ATP-binding protein UgpC [K10112; EC 7.5.2.-]
ugpC (RlegWSM1455_28190): sn-glycerol-3-phosphate ABC transporter ATP-binding protein UgpC [K10112; EC 7.5.2.-]
RlegWSM1455_28220: ABC transporter ATP-binding protein [K10112; EC 7.5.2.-]
RlegWSM1455_28225: ABC transporter ATP-binding protein [K10112; EC 7.5.2.-]
ugpC (RlegWSM1455_28560): sn-glycerol-3-phosphate ABC transporter ATP-binding protein UgpC [K10112; EC 7.5.2.-]
ugpC (RlegWSM1455_30395): sn-glycerol-3-phosphate ABC transporter ATP-binding protein UgpC [K10112; EC 7.5.2.-]
RlegWSM1455_32540: ABC transporter ATP-binding protein [K10112; EC 7.5.2.-]
ugpC (RlegWSM1455_33105): sn-glycerol-3-phosphate ABC transporter ATP-binding protein UgpC [K10112; EC 7.5.2.-]
ugpC (RlegWSM1455_33160): sn-glycerol-3-phosphate ABC transporter ATP-binding protein UgpC [K10112; EC 7.5.2.-]
ugpC (RlegWSM1455_33370): sn-glycerol-3-phosphate ABC transporter ATP-binding protein UgpC [K10112; EC 7.5.2.-]
ugpC (RlegWSM1455_01325): sn-glycerol-3-phosphate ABC transporter ATP-binding protein UgpC [K10112; EC 7.5.2.-]
RlegWSM1455_34125: ATP-binding cassette domain-containing protein [K10112; EC 7.5.2.-]
RlegWSM1455_07665: ABC transporter ATP-binding protein [K10112; EC 7.5.2.-]
ugpC (RlegWSM1455_09350): sn-glycerol-3-phosphate ABC transporter ATP-binding protein UgpC [K10112; EC 7.5.2.-]
RlegWSM1455_09790: ABC transporter ATP-binding protein [K10112; EC 7.5.2.-]
RlegWSM1455_11720: ABC transporter ATP-binding protein [K10112; EC 7.5.2.-]
RlegWSM1455_12295: ABC transporter ATP-binding protein [K10112; EC 7.5.2.-]
RlegWSM1455_12300: ABC transporter ATP-binding protein [K10112; EC 7.5.2.-]
ugpC (RlegWSM1455_11500): sn-glycerol-3-phosphate ABC transporter ATP-binding protein UgpC [K10112; EC 7.5.2.-]
RlegWSM1455_14635: ABC transporter substrate-binding protein [K10117]
RlegWSM1455_25705: extracellular solute-binding protein [K10117]
